Chlorella Ohadii GEM (fayazsoleymani/c_ohadii_GEM): Ac/N-end rule pathway
Organism: Chlorella ohadii
19 reactions and 28 genes.

1. 18S rRNA (guanine1575-N7)-methyltransferase (RXN-15842), EC 2.1.1.309
   Guanine1575-in-18StRNAs + S-adenosyl-L-methionine → S-adenosyl-L-homocysteine + N7-methylGuanine1575-in-18StRNAs  (cytoplasm)
   Genes: KAI7840374.1

2. 5-diphosphoinositol-pentakisphosphate 1-kinase (2.7.4.24-RXN), EC 2.7.4.24
   1D-myoinositol 5-diphosphate 1,2,3,4,6-pentakisphosphate + ATP → 1D-myo-inositol 1,5-bis(diphosphate) 2,3,4,6-tetrakisphosphate + ADP  (cytoplasm)
   Genes: KAI7842258.1

3. beta-carotene 3-hydroxylase;beta-carotene hydroxylase;/beta-carotene 3-hydroxylase (RXN-8025)
   beta-carotene + 2 H+ + oxygen + 2 Reduced-ferredoxins → beta-cryptoxanthin + H2O + 2 Oxidized-ferredoxins  (chloroplast)
   Genes: KAI7837698.1

4. arginyl-tRNA--protein transferase (RXN-17891), EC 2.3.2.8
   Charged-ARG-tRNAs + N-terminal-L-cysteine-sulfonate → ARG-tRNAs + L-arginyl-3-sulfo-L-alaninyl-Peptides + H+  (cytoplasm)
   Genes: KAI7844474.1

5. [histone H3] N6,N6-dimethyl-L-lysine-9 demethylase;[histone H3]-N6,N6-dimethyl-L-lysine-9 demethylase (RXN-20641), EC 1.14.11.65
   2 2-oxoglutarate + Histone-H3-K9m2 + 2 oxygen → 2 CO2 + 2 formaldehyde + Histone-H3-K9 + 2 succinate  (cytoplasm)
   Genes: KAI7836381.1

6. peptidyl-tRNA hydrolase (AMINOCYL-TRNA-HYDROLASE-RXN), EC 3.1.1.29
   N-Substituted-Aminoacyl-tRNA + H2O → N-Substituted-Amino-Acids + H+ + tRNAs  (mitochondrion)
   Genes: KAI7835641.1

7. diaminopimelate epimerase (DIAMINOPIMEPIM-RXN), EC 5.1.1.7
   L,L-diaminopimelate → meso-diaminopimelate  (chloroplast)
   Genes: KAI7846034.1

8. 2-(3-amino-3-carboxypropyl)histidine synthase (RXN-11371), EC 2.5.1.108
   S-adenosyl-L-methionine + eEF-2-Histidines → 2-3-CARBOXY-3-AMINOPROPYL-L-HISTIDINE + H+ + S-methyl-5'-thioadenosine  (cytoplasm)
   Genes: KAI7838390.1

9. 3-decaprenyl-4-hydroxybenzoate hydroxylase (RXN-9279), EC 1.14.15.45
   3-decaprenyl-4-hydroxybenzoate + H+ + NADPH + oxygen → 3,4-dihydroxy-5-all-trans-decaprenylbenzoate + H2O + NADP+  (chloroplast)
   Genes: KAI7843241.1

10. molybdopterin synthase sulfurtransferase (RXN-12473), EC 2.8.1.11
   Carboxyadenylated-MPT-synthases + Donor-H2 + L-Cysteine-Desulfurase-persulfide → AMP + Acceptor + Cysteine-Desulfurase-L-cysteine + Thiocarboxylated-MPT-synthases + H+  (cytoplasm)
   Genes: KAI7842611.1

11. tetracenomycin B2  oxygenase (RXN-15407), EC 1.14.13.200
   tetracenomycin B2 + 2 H+ + 2 NADPH + 2 oxygen → 8-demethyltetracenomycin C + H2O + 2 NADP+  (mitochondrion)
   Genes: KAI7845260.1

12. acyl-acp:sn-glycerol-3-phosphate 1-O-acyltransferase (glycerol-3-phosphate acyltransferase) (RXN-17016), EC 2.3.1.15
   Cis-vaccenoyl-ACPs + sn-glycerol 3-phosphate → 1-cis-vaccenoyl-sn-glycerol-3-phosphate + Acyl-carrier protein  (endoplasmicReticulum)
   Genes: KAI7841453.1

13. 1-18:2-2-18:2-monogalactosyldiacylglycerol desaturase (RXN-8366), EC 1.14.19.35
   1-18:2-2-18:2-monogalactosyldiacylglycerol + 2 Reduced-ferredoxins + 2 H+ + oxygen → 1-18:3-2-18:2-monogalactosyldiacylglycerol + 2 Oxidized-ferredoxins + 2 H2O  (thylakoidPlastid)
   Genes: KAI7841385.1

14. phenylalanine decarboxylase;aromatic amino acid decarboxylase;L-phenylalanine decarboxylase (PHENYLALANINE-DECARBOXYLASE-RXN), EC 4.1.1.28, 4.1.1.53
   H+ + L-phenylalanine → CO2 + 2-phenylethylamine  (cytoplasm)
   Genes: KAI7846108.1

15. N-terminal methionine Nalpha-acetyltransferase;N-terminal L-methionine Nalpha-acetyltransferase (RXN-17854), EC 2.3.1.256, 2.3.1.258
   acetyl-CoA + L-methionyl-L-leucyl-Protein → CoA + N-Ac-L-methionyl-L-leucyl-Protein + H+  (cytoplasm)
   Genes: KAI7838932.1

16. glutathione S-conjugate gamma-glutamate hydrolase;glutathioneS-conjugate gamma-glutamate hydrolase;glutathione-S-conjugate gamma-glutamate hydrolase;glutathione-S conjugate gamma-glutamyl hydrolase (RXN-6641), EC 3.4.19.13
   S-Substituted-Glutathione + H2O → L-glutamate + CPD-6262  (mitochondrion)
   Genes: KAI7838520.1

17. cellobiose beta-glucosidase (RXN-10773), EC 3.2.1.21
   beta-D-cellobiose + H2O → 2 Glucopyranose  (cytoplasm)
   Genes: KAI7837513.1 or KAI7841512.1 or KAI7841916.1 or KAI7839664.1 or KAI7836464.1 or KAI7836814.1

18. 3-hydroxyacyl-CoA dehydrogenase;long-chain-enoyl-CoA hydratase_endoplasmicReticulum (LONG-CHAIN-ENOYL-COA-HYDRATASE-RXN), EC 4.2.1.17
   H2O + Long-Chain-Trans-23-Dehydroacyl-CoA → Long-Chain-3S-Hydroxyacyl-CoAs  (endoplasmicReticulum)
   Genes: KAI7835999.1 or KAI7838795.1

19. calcium-transporting ATPase;plasma membrane Ca2+-ATPase;plasma membrane calcium-transporting ATPase;plastid envelope ATPase;calmodulin-stimulated calcium-ATPase_lysosomeVacuole (TRANS-RXN-194), EC 7.2.2.10
   ATP + H2O → H+ + ADP + phosphate + Ca2+  (lysosomeVacuole)
   Genes: KAI7839165.1 or KAI7841822.1 or KAI7842653.1 or KAI7845370.1

Genes: KAI7840374.1, KAI7842258.1, KAI7837698.1, KAI7844474.1, KAI7836381.1, KAI7835641.1, KAI7846034.1, KAI7838390.1, KAI7843241.1, KAI7842611.1, KAI7845260.1, KAI7841453.1, KAI7841385.1, KAI7846108.1, KAI7838932.1, KAI7838520.1, KAI7837513.1, KAI7841512.1, KAI7841916.1, KAI7839664.1, KAI7836464.1, KAI7836814.1, KAI7835999.1, KAI7838795.1, KAI7839165.1, KAI7841822.1, KAI7842653.1, KAI7845370.1